Organism: Mycoplasma amphoriforme A39. Proteins placed by automatic annotation (unreviewed entries).

Sub-pathway: glycine from L-serine
Step 1 of 1: glycine hydroxymethyltransferase (EC 2.1.2.1). Genes: glyA (MAMA39_01290, A0A292IHV1)
  (6R)-5,10-methylene-5,6,7,8-tetrahydrofolate + glycine + H2O = (6S)-5,6,7,8-tetrahydrofolate + L-serine [RHEA:15481]

Pathway: glycine biosynthesis (amino-acid biosynthesis) in Mycoplasma amphoriforme A39.
